Disease: Congenital Stationary Night Blindness 2B
Species: Mus musculus
Database: Rat Genome Database disease ontology annotations
Identifier: DOID:9004066
Synonyms: cone-rod synaptic disorder, congenital nonprogressive; congenital stationary night blindness, incomplete, autosomal recessive; congenital stationary night blindness, type 2B; CRSD; CSNB2B
Parent terms: is a congenital stationary night blindness
Evidence codes: ISO sequence orthology

Genes annotated directly (2):
- Rims2 (regulating synaptic membrane exocytosis 2): ISO from ClinVar PMID:16199547
- Cabp4 (calcium binding protein 4): ISO from OMIM; ISO from ClinVar PMID:16960802
